Organism: Massilia aurea. Proteins placed by automatic annotation (unreviewed entries).

Sub-pathway: L-glutamate from L-proline
Step 2 of 2: L-glutamate gamma-semialdehyde dehydrogenase (EC 1.2.1.88); proline dehydrogenase (EC 1.5.5.2). Genes: putA (NM04_00925, A0A422QRG9), HD842_002528 (A0A7W9X0T1)
  L-glutamate 5-semialdehyde + NAD(+) + H2O = L-glutamate + NADH + 2 H(+) [RHEA:30235]
  L-proline + a quinone = (S)-1-pyrroline-5-carboxylate + a quinol + H(+) [RHEA:23784]

Pathway: L-proline degradation into L-glutamate (amino-acid degradation) in Massilia aurea.
